One subsystem of EMBL GEMs Coleofasciculus chthonoplastes PCC 7420, a genome-scale metabolic model of Coleofasciculus chthonoplastes PCC 7420: 27 reactions and 44 genes.
The model file names no subsystems; reactions are grouped by the subsystem or pathway that their identifiers have in BiGG, VMH, KEGG or MetaCyc, so a group may be only a fragment of its pathway.

reaction | equation | compartment | EC | gene rule | PMID
Alcohol dehydrogenase (ethanol, NADP) | Ethanol + Nicotinamide adenine dinucleotide phosphate ⇌ Acetaldehyde + H+ + Nicotinamide adenine dinucleotide phosphate - reduced | cytosol | 1.1.1.1, 1.1.1.184, 1.1.1.2 | WP_006099071.1 | -
Enolase | D-Glycerate 2-phosphate ⇌ H2O + Phosphoenolpyruvate | cytosol | 4.2.1.11 | WP_006106434.1 | -
Pyruvate kinase | ADP + H+ + Phosphoenolpyruvate → ATP + Pyruvate | cytosol | 2.7.1.40 | WP_006098478.1 or WP_006098492.1 or WP_006099251.1 or WP_006101455.1 | -
Pyruvate dehydrogenase | Coenzyme A + Nicotinamide adenine dinucleotide + Pyruvate → Acetyl-CoA + CO2 + Nicotinamide adenine dinucleotide - reduced | cytosol | 2.3.1.12 | WP_044206052.1 and WP_044206491.1 and WP_044208600.1 | -
Pyruvate-ferredoxin oxidoreductase | Coenzyme A + Pyruvate + 2 Oxidized ferredoxin → Acetyl-CoA + CO2 + H+ + 2 Reduced ferredoxin | cytosol | 1.2.7.1, 1.2.7.11 | WP_006100905.1 | -
Phosphoenolpyruvate synthase | ATP + H2O + Pyruvate → AMP + 2 H+ + Phosphoenolpyruvate + Phosphate | cytosol | 2.7.9.2 | WP_006103035.1 or WP_006103730.1 or WP_044209656.1 | -
Glucose-1-phosphatase | D-Glucose 1-phosphate + H2O → D-Glucose + Phosphate | periplasm | 3.1.3.10 | WP_044209730.1 | -
Glucose 6 phosphate isomerase | Beta D glucose 6 phosphate ⇌ D-Fructose 6-phosphate | cytosol | 5.3.1.9 | WP_006106108.1 | -
Fructose 6-phosphate aldolase | D-Fructose 6-phosphate ⇌ Dihydroxyacetone + Glyceraldehyde 3-phosphate | cytosol | 4.1.2 | WP_006103638.1 | -
Fructose-bisphosphate aldolase | D-Fructose 1,6-bisphosphate ⇌ Dihydroxyacetone phosphate + Glyceraldehyde 3-phosphate | cytosol | 4.1.2.13 | WP_006103606.1 | -
Triose-phosphate isomerase | Dihydroxyacetone phosphate ⇌ Glyceraldehyde 3-phosphate | cytosol | 5.3.1.1 | WP_071777259.1 | -
Glyceraldehyde-3-phosphate dehydrogenase | Glyceraldehyde 3-phosphate + Nicotinamide adenine dinucleotide + Phosphate ⇌ 3-Phospho-D-glyceroyl phosphate + H+ + Nicotinamide adenine dinucleotide - reduced | cytosol | 1.2.1.59 | WP_006099337.1 or WP_006101110.1 | -
Glyceraldehyde-3-phosphate dehydrogenase (NAD(P)+) (phosphorylating) | 3-Phospho-D-glyceroyl phosphate + H+ + Nicotinamide adenine dinucleotide phosphate - reduced → Glyceraldehyde 3-phosphate + Nicotinamide adenine dinucleotide phosphate + Phosphate | cytosol | 1.2.1.59 | WP_044205566.1 | -
Phosphoglycerate kinase | 3-Phospho-D-glycerate + ATP ⇌ 3-Phospho-D-glyceroyl phosphate + ADP | cytosol | 2.7.2.3 | WP_006105635.1 | -
Phosphofructokinase | ATP + D-Fructose 6-phosphate → ADP + D-Fructose 1,6-bisphosphate + H+ | cytosol | 2.7.1.11 | WP_044208798.1 | -
Fructose-bisphosphatase | D-Fructose 1,6-bisphosphate + H2O → D-Fructose 6-phosphate + Phosphate | cytosol | 3.1.3.11 | WP_006098657.1 or WP_006101709.1 | -
Glucose-6-phosphate isomerase | D-Glucose 6-phosphate ⇌ D-Fructose 6-phosphate | cytosol | 5.3.1.9 | WP_006106108.1 | -
PEPCK re | GTP + Oxaloacetate → CO2 + GDP + Phosphoenolpyruvate | cytosol | 4.1.1.32 | WP_006104302.1 | -
Phosphoglycerate mutase | D-Glycerate 2-phosphate ⇌ 3-Phospho-D-glycerate | cytosol | 5.4.2.12 | WP_006099235.1 or WP_006101854.1 or WP_006101863.1 or WP_044204620.1 or WP_044206820.1 or WP_044209023.1 | -
Glucose-6-phosphate phosphatase | D-Glucose 6-phosphate + H2O → D-Glucose + Phosphate | cytosol | 3.1.3.9 | WP_006104603.1 | -
Hexokinase (D-glucose:ATP) | ATP + D-Glucose → ADP + D-Glucose 6-phosphate + H+ | cytosol | 2.7.1.2 | WP_006097880.1 or WP_006102046.1 | -
1,4-alpha-glucan branching enzyme (glycogen -> bglycogen) | Glycogen → Branching glycogen | cytosol | 2.4.1.18 | WP_006104869.1 | -
Glycogen phosphorylase | Branching glycogen + Phosphate → D-Glucose 1-phosphate | cytosol | 2.4.1.1 | WP_006099084.1 | -
Glucose-1-phosphate adenylyltransferase | ATP + D-Glucose 1-phosphate + H+ → ADPglucose + Diphosphate | cytosol | 2.7.7.27 | WP_006103968.1 or WP_044209730.1 | -
Glycogen synthase (ADPGlc) | ADPglucose → ADP + Glycogen + H+ | cytosol | 2.4.1.21 | WP_006098118.1 or WP_044206544.1 or WP_044207438.1 | -
Glycogen phosphorylase | Glycogen + Phosphate → D-Glucose 1-phosphate | cytosol | - | WP_006098944.1 or WP_006099084.1 or WP_006104146.1 or WP_006104869.1 | -
Glycogen debranching enzyme (bglycogen -> glycogen) | Branching glycogen → Glycogen | cytosol | 2.4.1.18 | WP_006100378.1 | -

Subsystem: Glycolysis / Gluconeogenesis